Phenylalanine metabolism in Clostridium ihumii AP5
Subsystem of AGORA2 Clostridium ihumii AP5, a genome-scale metabolic model of Clostridium ihumii AP5, version 2.01. It holds 10 reactions and 9 genes.

1. 3-deoxy-D-arabino-heptulosonate 7-phosphate synthetase (DDPA), EC 4.1.2.15
   D-Erythrose 4-phosphate + H2O + Phosphoenolpyruvate -> 2-Dehydro-3-deoxy-D-arabino-heptonate 7-phosphate + phosphate  (cytosol)
   Genes: unknown genes and BN346_RS13880
   MetaNetX MNXR1486

2. 3-dehydroquinate synthase (DHQS), EC 4.2.3.4
   2-Dehydro-3-deoxy-D-arabino-heptonate 7-phosphate -> 3-Dehydroquinate + phosphate  (cytosol)
   Genes: BN346_RS13890
   MetaNetX MNXR1594

3. 3-dehydroquinate dehydratase, irreversible (DHQTi), EC 4.2.1.10
   3-Dehydroquinate -> 3-Dehydroshikimate + H2O  (cytosol)
   Genes: BN346_RS13775
   MetaNetX MNXR55233

4. shikimate dehydrogenase (SHK3Dr), EC 1.1.1.25
   3-Dehydroshikimate + H+ + NADPH <-> NADP+ + Shikimate  (cytosol)
   Genes: BN346_RS19355
   MetaNetX MNXR55917

5. shikimate kinase (SHKK), EC 2.7.1.71
   ATP + Shikimate -> ADP + H+ + Shikimate 5-phosphate  (cytosol)
   Genes: BN346_RS13780
   MetaNetX MNXR4842

6. 3-phosphoshikimate 1-carboxyvinyltransferase (PSCVT), EC 2.5.1.19
   Phosphoenolpyruvate + Shikimate 5-phosphate <-> 5-O-(1-Carboxyvinyl)-3-phosphoshikimate + phosphate  (cytosol)
   Genes: BN346_RS13875
   MetaNetX MNXR4464

7. chorismate synthase (CHORS), EC 4.2.3.5
   5-O-(1-Carboxyvinyl)-3-phosphoshikimate -> chorismate + phosphate  (cytosol)
   Genes: BN346_RS12805
   MetaNetX MNXR1160

8. chorismate mutase (CHORM), EC 5.4.99.5
   chorismate -> Prephenate  (cytosol)
   Genes: BN346_RS15565
   MetaNetX MNXR1159

9. L-arogenate:2-oxoglutarate aminotransferase (LARGNAT), EC 2.6.1.57
   L-Arogenate + Oxaloacetate <-> L-aspartate + Prephenate  (cytosol)
   Genes: BN346_RS18675
   MetaNetX MNXR8691

10. Phenylalanine Transaminase (PHETA1), EC 2.6.1.1, 2.6.1.42, 2.6.1.5, 2.6.1.57, 2.6.1.58, 2.6.1.9
   2-Oxoglutarate + L-phenylalanine <-> L-glutamate + keto-phenylpyruvate  (cytosol)
   Genes: BN346_RS18675 and BN346_RS18675
   Rhea 25155; KEGG R00694; MetaNetX MNXR102631

Genes: BN346_RS15565, BN346_RS12805, BN346_RS13880, BN346_RS13890, BN346_RS13775, BN346_RS18675, BN346_RS13875, BN346_RS19355, BN346_RS13780